One subsystem of AGORA2 Lachnospiraceae nov ERR1204058, a genome-scale metabolic model of Lachnospiraceae nov ERR1204058, version 2.01: 8 reactions and 6 genes.
Reactions are grouped by the subsystem they have in other AGORA2 strains.

1. acyl-carrier protein synthase, EC 2.7.8.7
   apoprotein + CoA => acyl carrier protein + H+ + adenosine 3,5-bismonophosphate(4-)  (cytoplasm)

2. 2 dehydropantoate 2 reductase, EC 1.1.1.169
   2-Dehydropantoate + H+ + NADPH <=> NADP+ + (R)-Pantoate  (cytoplasm)
   Genes: ERR1204058.contigs.RAST.CDS.2790

3. Pantothenate Kinase, EC 2.7.1.33
   ATP + (R)-Pantothenate => D-4-Phosphopantothenate + ADP + H+  (cytoplasm)
   Genes: ERR1204058.contigs.RAST.CDS.1754 or ERR1204058.contigs.RAST.CDS.2480

4. Phosphopantothenate-Cysteine Ligase, EC 6.3.2.-, 6.3.2.5
   D-4-Phosphopantothenate + ATP + L-cysteine => N-((R)-4-Phosphopantothenoyl)-L-cysteine + AMP + H+ + Diphosphate  (cytoplasm)
   Genes: ERR1204058.contigs.RAST.CDS.1756

5. Phosphopantothenoylcysteine Decarboxylase, EC 4.1.1.36
   N-((R)-4-Phosphopantothenoyl)-L-cysteine + H+ => CO2 + Pantetheine 4-phosphate  (cytoplasm)
   Genes: ERR1204058.contigs.RAST.CDS.1756 and ERR1204058.contigs.RAST.CDS.1756

6. Phosphopantetheine Adenylyltransferase (Ec 2.7.7.3)
   ATP + H+ + Pantetheine 4-phosphate => Dephospho-CoA + Diphosphate  (cytoplasm)
   Genes: ERR1204058.contigs.RAST.CDS.860

7. Dephospho Coenzyme A Kinase, EC 2.7.1.24
   ATP + Dephospho-CoA => ADP + CoA + H+  (cytoplasm)
   Genes: ERR1204058.contigs.RAST.CDS.1045

8. (R)-4-Phosphopantothenate:L-Cysteine Ligase Ec:6.3.2.5
   D-4-Phosphopantothenate + CTP + L-cysteine => N-((R)-4-Phosphopantothenoyl)-L-cysteine + CMP + H+ + Diphosphate  (cytoplasm)
   Genes: ERR1204058.contigs.RAST.CDS.1756

Subsystem: CoA synthesis